Tetrahydrofolate interconversion in Streptomyces hundungensis

Class: One-carbon metabolism. Proteins placed by automatic annotation (unreviewed entries).

Member: glycine hydroxymethyltransferase (EC 2.1.2.1). Genes: glyA_1 (DWB77_01201, A0A387H8W4), glyA_3 (DWB77_03072, A0A387HBQ7), glyA2 (DWB77_02429, A0A387HHU6), glyA_2 (DWB77_02559, A0A387HI67)
  (6R)-5,10-methylene-5,6,7,8-tetrahydrofolate + glycine + H2O = (6S)-5,6,7,8-tetrahydrofolate + L-serine [RHEA:15481]
Member: methylenetetrahydrofolate reductase (NADH) (EC 1.5.1.54); methylenetetrahydrofolate reductase [NAD(P)H] (EC 1.5.1.20). Genes: metF (DWB77_05626, A0A387HQC1)
  (6S)-5-methyl-5,6,7,8-tetrahydrofolate + NAD(+) = (6R)-5,10-methylene-5,6,7,8-tetrahydrofolate + NADH + H(+) [RHEA:19821]
Member: methenyltetrahydrofolate cyclohydrolase (EC 3.5.4.9); methylenetetrahydrofolate dehydrogenase (NADP(+)) (EC 1.5.1.5). Genes: folD (DWB77_03099, A0A387HE97)
  (6R)-5,10-methenyltetrahydrofolate + H2O = (6R)-10-formyltetrahydrofolate + H(+) [RHEA:23700]
  (6R)-5,10-methylene-5,6,7,8-tetrahydrofolate + NADP(+) = (6R)-5,10-methenyltetrahydrofolate + NADPH [RHEA:22812]
